Entner-Doudoroff pathway in Massilia yuzhufengensis

Class: Carbohydrate metabolism. Proteins placed by automatic annotation (unreviewed entries).

Member: phosphogluconate dehydratase (EC 4.2.1.12). Genes: edd (SAMN05216204_111119, A0A1I1MW93)
  6-phospho-D-gluconate = 2-dehydro-3-deoxy-6-phospho-D-gluconate + H2O [RHEA:17277]
